Complement-mediated inflammation of pulmonary alveolus in COVID-19 (hypothetical pathway)
Bos taurus pathway, WikiPathways WP5148
This pathway was inferred from Homo sapiens pathway WP5148.gpml (WP5148_r139316) with a 100.0% conversion rate.
Classified as: type II pneumocyte; COVID-19; granulocyte; endothelial cell; monocyte; lectin complement pathway; epithelial cell of alveolus of lung; neutrophil

Hypothetical pathway for complement-mediated inflammation of the pulmonary alveolus in COVID-19.
AEC‐II=Type II alveolar epithelial cell, EC=endothelial cells and MC=monocytes.

Interactions:
- Viral glycans stimulates SARS-CoV-2
- SARS-CoV-2 binds ACE2
- cell leads to (COLEC11, FCN1) (dashed line)
- (COLEC11, FCN1) binds MASP2
- MASP2 stimulates [Complement activation]
- [Complement activation] stimulates C3
- [Complement activation] stimulates C5
- [Complement activation] stimulates C6:C5:C7:C8A:C9 complex
- C3 binds C3AR1
- C5 binds C5AR1
- cell is converted to cell
- cell stimulates Cytokine storm
- MASP2 stimulates [Coagulaton activation]

Also drawn, without a connecting line: C5AR1; C3AR1

Genes and proteins (12): C6, C5, ACE2, MASP2, C7, C8A, C3, C3AR1, C5AR1, COLEC11, FCN1, C9

Linked pathways: Coagulaton activation; Complement activation
Diagram labels: Tissue lectin; Inflammatory macrophage; Alveolar space; Granulocyte; Pulmonary alveolar type 2 cell; Alveolar epithelium; Membrane attack complex; Monocyte; Capillary endothelium; Endothelial cell; Blood lectin
Notes on components:
- C5: "C5b" in source
References:
- Polycarpou A et al. (2020) Rationale for targeting complement in COVID-19. EMBO Mol Med. PMID 32559343